Polyunsaturated fatty acid biosynthesis in Picathartes gymnocephalus

Class: Lipid metabolism. Proteins placed by automatic annotation (unreviewed entries).

Other members. Genes: Fads1_1 (PICGYM_R03287, A0A851AUX4), Fads2 (PICGYM_R02096, A0A851BET5)
